L-phenylalanine degradation in Candidozyma pseudohaemuli

Class: Amino-acid degradation. Proteins placed by automatic annotation (unreviewed entries).

Sub-pathway: acetoacetate and fumarate from L-phenylalanine
Step 3 of 6: 4-hydroxyphenylpyruvate dioxygenase (EC 1.13.11.27). Genes: C7M61_002101 (A0A2P7YU44)
  3-(4-hydroxyphenyl)pyruvate + O2 = homogentisate + CO2 [RHEA:16189]
